# Cell wall organisation > pectin > modification and degradation > polygalacturonase activities > polygalacturonase (QRT2)

Organism: Actinidia chinensis
Source: MapMan bin assignment (PLAZA 5.0)

Genes assigned to this bin (2):
- Actinidia09343
- Actinidia19399

Identifier: 21.3.5.1.1
Parent bin: Cell wall organisation > pectin > modification and degradation > polygalacturonase activities
